One subsystem of EMBL GEMs Rhodococcus kyotonensis KB10, a genome-scale metabolic model of Rhodococcus kyotonensis KB10: 10 reactions and 2 genes.
The model file names no subsystems; reactions are grouped by the subsystem or pathway that their identifiers have in BiGG, VMH, KEGG or MetaCyc, so a group may be only a fragment of its pathway.

1. FASm220
   3 H+ + (S)-Methylmalonyl-CoA + 2 NADPH + Arachidic acid → CO2 + CoA + H2O + 2 NADP+ + Methyl behenic acid  (cytosol)
   Genes: WP_068426959.1

2. FASm240
   3 H+ + (S)-Methylmalonyl-CoA + 2 NADPH + Methyl behenic acid → CO2 + CoA + H2O + 2 NADP+ + Dimethyl lignoceric acid  (cytosol)
   Genes: WP_068426959.1

3. FASm260
   3 H+ + (S)-Methylmalonyl-CoA + 2 NADPH + Dimethyl lignoceric acid → CO2 + CoA + H2O + 2 NADP+ + Tri-methyl hexacosanoate  (cytosol)
   Genes: WP_068426959.1

4. FASm280
   3 H+ + (S)-Methylmalonyl-CoA + 2 NADPH + Tri-methyl hexacosanoate → CO2 + CoA + H2O + 2 NADP+ + Tetra-methyl octacosanoate  (cytosol)
   Genes: WP_068426959.1

5. PDIMAS
   2 H+ + 2 Tetra-methyl octacosanoate + Phthiocerol A → 2 H2O + Phthiocerol dimycocerosate A (Mtb)  (cytosol)
   Genes: WP_068423963.1

6. ARACHTA
   Acyl carrier protein + Arachidyl coenzyme A ⇌ CoA + Eicosanoyl-ACP (n-C20:0)  (cytosol)

7. PREPTHS
   14 H+ + 2 Malonyl-CoA + 2 (S)-Methylmalonyl-CoA + 10 NADPH + Eicosanoyl-ACP (n-C20:0) → 2 CO2 + 4 CoA + 5 H2O + 10 NADP+ + Phthiocerol precursor bound ACP  (cytosol)

8. PREPHACPH
   H2O + Phthiocerol precursor bound ACP → Acyl carrier protein + H+ + Phthiocerol precursor  (cytosol)

9. PHTHDLS
   H+ + Phthiocerol precursor → CO2 + Phthiodolone  (cytosol)

10. PHTHS
   S-Adenosyl-L-methionine + NADPH + Phthiodolone → S-Adenosyl-L-homocysteine + NADP+ + Phthiocerol A  (cytosol)

Genes: WP_068426959.1, WP_068423963.1

Subsystem: Membrane Metabolism